Tetrahydrobiopterin biosynthesis in Rhinopomastus cyanomelas

Class: Cofactor biosynthesis. Proteins placed by automatic annotation (unreviewed entries).

Other members. Genes: Pts (RHICYA_R05577, A0A7L1NN46)
